Reactive oxygen species (ROS) homeostasis

Organism: Populus trichocarpa
Source: Plant Reactome R-PTI-9607141

Inferred computationally, by protein orthology, from the curated rice pathway; names of forms and residue numbers follow that pathway's proteins.

Part of: Detoxification; Root angle formation: elongation and curvature response
Child pathways:
- Generation of superoxide radicals
- Removal of superoxide radicals

Members (sub-pathways included) (20): LOC18094446, LOC18097047, LOC18098251, LOC18098678, LOC18098883, LOC18100289, LOC18108361, LOC7454948, LOC7455231, LOC7455998, LOC7456676, LOC7458552, LOC7473899, LOC7477763, LOC7485540, LOC7486361, LOC7491126, LOC7491174, LOC7494249, PRX26
Oryza sativa Japonica Group genes: CPK13, CPK5, RBOHE, RBOHF